A KEGG organism pathway
Organism: Aspergillus flavus (Eukaryotes > Fungi > Ascomycetes > Eurotiomycetes)
Genes are placed on KEGG's reference pathway by orthology. The organism may not use every step.

[Interactions and regulation (reference wiring, genes placed by orthology)]
* AFLA_001426 [PAN2] binds AFLA_007771 [PAN3].
* AFLA_000748 [PABPC] activates AFLA_007771 [PAN3] by binding.
* AFLA_000748 [PABPC] activates AFLA_004811 [CNOT7_8].

[Genes]
* AFLA_012801: hypothetical protein [K12584; EC 3.6.1.59]
* AFLA_009709: hypothetical protein [K07573]
* AFLA_007906: hypothetical protein [K03681]
* AFLA_009318: hypothetical protein [K12586]
* AFLA_001922: hypothetical protein [K12587]
* AFLA_006022: hypothetical protein [K12589]
* AFLA_009430: hypothetical protein [K11600]
* AFLA_004935: hypothetical protein [K12590]
* AFLA_008203: hypothetical protein [K03678]
* AFLA_010935: hypothetical protein [K12585; EC 3.1.13.-]
* AFLA_004077: hypothetical protein [K12591; EC 3.1.13.-]
* AFLA_002877: hypothetical protein [K03514; EC 2.7.7.19]
* AFLA_011105: hypothetical protein [K12597]
* AFLA_007211: hypothetical protein [K12598; EC 5.6.2.6]
* AFLA_008037: hypothetical protein [K12599; EC 5.6.2.6]
* AFLA_004208: hypothetical protein [K12600]
* AFLA_004470: hypothetical protein [K12601]
* AFLA_011057: hypothetical protein [K12603; EC 3.1.13.4]
* AFLA_001130: hypothetical protein [K12604]
* AFLA_005738: hypothetical protein [K12605]
* AFLA_007863: hypothetical protein [K12580]
* AFLA_012678: hypothetical protein [K10643; EC 2.3.2.27]
* AFLA_004811: hypothetical protein [K12581]
* AFLA_010918: hypothetical protein [K12606]
* AFLA_004518: hypothetical protein [K12608]
* AFLA_000877: hypothetical protein [K12609]
* AFLA_000748: hypothetical protein [K13126]
* AFLA_001426: hypothetical protein [K12571; EC 3.1.13.4]
* AFLA_007771: hypothetical protein [K12572]
* AFLA_009582: hypothetical protein [K12613; EC 3.6.1.62]
* AFLA_010636: hypothetical protein [K12614; EC 5.6.2.7]
* AFLA_013942: hypothetical protein [K12617]
* AFLA_011941: hypothetical protein [K12618; EC 3.1.13.-]
* AFLA_002225: hypothetical protein [K12619; EC 3.1.13.-]
* AFLA_005820: hypothetical protein [K12620]
* AFLA_002021: hypothetical protein [K12621]
* AFLA_009600: hypothetical protein [K12622]
* AFLA_005839: hypothetical protein [K12623]
* AFLA_002892: hypothetical protein [K12624]
* AFLA_007773: hypothetical protein [K12626]
* AFLA_008735: hypothetical protein [K12627]
* AFLA_001643: hypothetical protein [K01689; EC 4.2.1.11]
* AFLA_000288: hypothetical protein [K00850; EC 2.7.1.11]
* AFLA_013924: hypothetical protein [K00850; EC 2.7.1.11]
* AFLA_008040: hypothetical protein [K04043]
* AFLA_008163: hypothetical protein [K04077; EC 5.6.1.7]

This pathway is RNA degradation - Aspergillus flavus.
KEGG pathway afv03018
Class: Genetic Information Processing > Folding, sorting and degradation
